Flowering under drought stress

Organism: Avena sativa
Source: Plant Reactome R-ASA-9928785

Inferred computationally, by protein orthology, from the curated rice pathway; names of forms and residue numbers follow that pathway's proteins.

Parent pathway: Responses to stimuli: abiotic stimuli and stresses
Contains the pathways:
- Severe drought
- Mild drought

Genes (sub-pathways included) (27): AVESA.00001b.r3.1Ag0002251, AVESA.00001b.r3.1Ag0003743, AVESA.00001b.r3.1Dg0003520, AVESA.00001b.r3.3Ag0000618, AVESA.00001b.r3.3Cg0000573, AVESA.00001b.r3.3Cg0002973, AVESA.00001b.r3.3Dg0000084, AVESA.00001b.r3.4Cg0000383, AVESA.00001b.r3.4Cg0000972, AVESA.00001b.r3.4Cg0003166, AVESA.00001b.r3.5Ag0000592, AVESA.00001b.r3.5Ag0001773, AVESA.00001b.r3.5Cg0002907, AVESA.00001b.r3.5Dg0000197, AVESA.00001b.r3.5Dg0002916, AVESA.00001b.r3.6Ag0000694, AVESA.00001b.r3.6Cg0002436, AVESA.00001b.r3.6Cg0003422, AVESA.00001b.r3.6Dg0000410, AVESA.00001b.r3.6Dg0001104, AVESA.00001b.r3.7Ag0001068, AVESA.00001b.r3.7Ag0002031, AVESA.00001b.r3.7Cg0002752, AVESA.00001b.r3.7Dg0000089, AVESA.00001b.r3.7Dg0001013, AVESA.00001b.r3.7Dg0003302, AVESA.00001b.r3.Ung0000183